MapMan bin: RNA processing > pre-mRNA splicing > U2-type-intron-specific major spliceosome > U4/U6 U5 small nuclear ribonucleoprotein particle (snRNP) > protein factor (USP39)
Species: Carpinus fangiana
Database: MapMan bin assignment (PLAZA 5.0)
Identifier: 16.2.1.5.4
Parent bin: RNA processing > pre-mRNA splicing > U2-type-intron-specific major spliceosome > U4/U6 U5 small nuclear ribonucleoprotein particle (snRNP)

Genes assigned to this bin (1):
- Cfa027151
